Alanine and aspartate metabolism in Anaerotruncus colihominis ERR2221105
Subsystem of AGORA2 Anaerotruncus colihominis ERR2221105, a genome-scale metabolic model of Anaerotruncus colihominis ERR2221105, version 2.01. It holds 6 reactions and 9 genes.

- L-alanine <-> D-alanine in the cytosol. Alanine Racemase (EC 5.1.1.1), encoded by ERR2221105.contigs.RAST.CDS.3086.
- 2 D-alanine + ATP -> ADP + D-Alanyl-D-alanine + H+ + phosphate in the cytosol. D-alanine--D-alanine ligase (EC 6.3.2.4), no gene assigned.
- L-aspartate + ATP + L-citrulline -> AMP + N(omega)-(L-Arginino)succinate + H+ + Diphosphate in the cytosol. Argininosuccinate Synthase (EC 6.3.4.5), encoded by ERR2221105.contigs.RAST.CDS.3172.
- N(omega)-(L-Arginino)succinate <-> L-arginine + Fumarate in the cytosol. Argininosuccinate Lyase (EC 4.3.2.1), encoded by ERR2221105.contigs.RAST.CDS.3171.
- L-aspartate + ATP + Ammonium -> AMP + L-asparagine + H+ + Diphosphate in the cytosol. asparagine synthetase (EC 6.3.1.1), encoded by ERR2221105.contigs.RAST.CDS.1581 or ERR2221105.contigs.RAST.CDS.3079.
- 2-Oxoglutarate + L-aspartate <-> L-glutamate + Oxaloacetate in the cytosol. Aspartate Transaminase (EC 2.6.1.1), encoded by ERR2221105.contigs.RAST.CDS.852 or ERR2221105.contigs.RAST.CDS.2987 or ERR2221105.contigs.RAST.CDS.3822 or ERR2221105.contigs.RAST.CDS.2066.

Genes: ERR2221105.contigs.RAST.CDS.3086, ERR2221105.contigs.RAST.CDS.3171, ERR2221105.contigs.RAST.CDS.3172, ERR2221105.contigs.RAST.CDS.1581, ERR2221105.contigs.RAST.CDS.3079, ERR2221105.contigs.RAST.CDS.852, ERR2221105.contigs.RAST.CDS.2987, ERR2221105.contigs.RAST.CDS.3822, ERR2221105.contigs.RAST.CDS.2066